Carbohydrate metabolism > starch metabolism > degradation > hydrolysis and phosphorolysis
Punica granatum, MapMan bin assignment (PLAZA 5.0)

Identifier: 3.2.3.3
Parent bin: Carbohydrate metabolism > starch metabolism > degradation
Child terms with annotated genes: Carbohydrate metabolism > starch metabolism > degradation > hydrolysis and phosphorolysis > amylase activities (10); Carbohydrate metabolism > starch metabolism > degradation > hydrolysis and phosphorolysis > starch-debranching activities (2); Carbohydrate metabolism > starch metabolism > degradation > hydrolysis and phosphorolysis > plastidial glucanotransferase (DPE1) (1); Carbohydrate metabolism > starch metabolism > degradation > hydrolysis and phosphorolysis > plastidial alpha-glucan phosphorylase (2)

Carbohydrate metabolism > starch metabolism > degradation > hydrolysis and phosphorolysis > amylase activities (10):
- PGR004G0832
- PGR015G0006
- PGR031G0893
- PGR031G3452
- PGR042G2339
- PGR042G3912
- PGR042G3951
- PGR104G0002
- PGR119G1594
- PGR142G4423

Carbohydrate metabolism > starch metabolism > degradation > hydrolysis and phosphorolysis > starch-debranching activities (2):
PGR031G3469, PGR142G2853

Carbohydrate metabolism > starch metabolism > degradation > hydrolysis and phosphorolysis > plastidial glucanotransferase (DPE1) (1):
- PGR004G1464

Carbohydrate metabolism > starch metabolism > degradation > hydrolysis and phosphorolysis > plastidial alpha-glucan phosphorylase (2):
PGR083G1392 PGR102G2194
